Organism: Candidatus Enterococcus wittei. Proteins placed by automatic annotation (unreviewed entries).

Sub-pathway: UDP-N-acetyl-alpha-D-glucosamine from N-acetyl-alpha-D-glucosamine 1-phosphate
Step 1 of 1: UDP-N-acetylglucosamine diphosphorylase (EC 2.7.7.23); glucosamine-1-phosphate N-acetyltransferase (EC 2.3.1.157). Genes: glmU (A5844_002599, A0A242JVG3)
  N-acetyl-alpha-D-glucosamine 1-phosphate + UTP + H(+) = UDP-N-acetyl-alpha-D-glucosamine + diphosphate [RHEA:13509]
  alpha-D-glucosamine 1-phosphate + acetyl-CoA = N-acetyl-alpha-D-glucosamine 1-phosphate + CoA + H(+) [RHEA:13725]

Pathway: UDP-N-acetyl-alpha-D-glucosamine biosynthesis (nucleotide-sugar biosynthesis) in Candidatus Enterococcus wittei.
